A KEGG organism pathway
Organism: Sugiyamaella lignohabitans (Eukaryotes > Fungi > Ascomycetes > Dipodascomycetes)
The steps and any description are KEGG's general ones. This genome's genes are matched to them by orthology.

Genes:
* UBA1 (AWJ20_2192): E1 ubiquitin-activating protein UBA1 [K03178; EC 6.2.1.45]
* AOS1 (AWJ20_522): E1 ubiquitin-activating protein AOS1 [K10684; EC 6.2.1.45]
* UBA2 (AWJ20_4156): E1 ubiquitin-activating protein UBA2 [K10685; EC 6.2.1.45]
* UBA3 (AWJ20_1337): NEDD8-activating protein UBA3 [K10686; EC 6.2.1.64]
* UBC11 (AWJ20_1695): putative E2 ubiquitin-protein ligase UBC11 [K06688; EC 2.3.2.23]
* UBC4 (AWJ20_3085): E2 ubiquitin-conjugating protein UBC4 [K06689; EC 2.3.2.23]
* UBC1 (AWJ20_3509): E2 ubiquitin-conjugating protein UBC1 [K06689; EC 2.3.2.23]
* UBC8 (AWJ20_3990): E2 ubiquitin-conjugating protein UBC8 [K10576; EC 2.3.2.23]
* UBC6 (AWJ20_4035): E2 ubiquitin-conjugating protein UBC6 [K04554; EC 2.3.2.23]
* CDC34 (AWJ20_3585): SCF E2 ubiquitin-protein ligase catalytic subunit CDC34 [K02207; EC 2.3.2.23]
* HUL5 (AWJ20_1874): ubiquitin-ubiquitin ligase HUL5 [K10589; EC 2.3.2.26]
* UFD4 (AWJ20_2870): putative ubiquitin-protein ligase UFD4 [K10590; EC 2.3.2.26]
* UFD2 (AWJ20_1007): ubiquitin-ubiquitin ligase UFD2 [K10597; EC 2.3.2.27]
* CPR2 (AWJ20_560): peptidylprolyl isomerase CPR2 [K10598; EC 5.2.1.8]
* PRP19 (AWJ20_4560): E3 ubiquitin-protein ligase PRP19 [K10599; EC 2.3.2.27]
* NFI1 (AWJ20_5065): SUMO ligase NFI1 [K04706; EC 2.3.2.-]
* HRD1 (AWJ20_1592): E3 ubiquitin-protein ligase HRD1 [K10601; EC 2.3.2.27]
* AWJ20_897: hypothetical protein [K10601; EC 2.3.2.27]
* MET30 (AWJ20_1162): Met30p [K03362]
* CDC4 (AWJ20_1886): SCF ubiquitin ligase complex subunit CDC4 [K03361]
* CDC4 (AWJ20_3845): SCF ubiquitin ligase complex subunit CDC4 [K03361]
* MET30 (AWJ20_269): Met30p [K10259]
* GRR1 (AWJ20_3512): SCF ubiquitin ligase complex subunit GRR1 [K03360]
* ELC1 (AWJ20_2995): elongin C [K03872]
* CUL3 (AWJ20_4712): cullin CUL3 [K03869]
* CUL3 (AWJ20_4881): cullin CUL3 [K10609]
* AWJ20_637: hypothetical protein [K10610]
* RAD28 (AWJ20_5183): Rad28p [K10570]
* APC2 (AWJ20_392): anaphase promoting complex subunit 2 [K03349]
* CDC20 (AWJ20_2787): ubiquitin-protein transferase activating protein CDC20 [K03363]
* CDH1 (AWJ20_1089): Cdh1p [K03364]
* APC1 (AWJ20_388): anaphase promoting complex subunit 1 [K03348]
* CDC27 (AWJ20_29): anaphase promoting complex subunit CDC27 [K03350]
* AWJ20_4839: hypothetical protein [K03351]
* APC5 (AWJ20_431): anaphase promoting complex subunit 5 [K03352]
* CDC16 (AWJ20_1565): anaphase promoting complex subunit CDC16 [K03353]
* CDC23 (AWJ20_3519): anaphase promoting complex subunit CDC23 [K03355]
* DOC1 (AWJ20_3490): anaphase promoting complex subunit DOC1 [K03357]

This pathway is Ubiquitin mediated proteolysis - Sugiyamaella lignohabitans.
KEGG pathway slb04120
Class: Genetic Information Processing > Folding, sorting and degradation

Protein ubiquitination plays an important role in eukaryotic cellular processes. It mainly functions as a signal for 26S proteasome dependent protein degradation. The addition of ubiquitin to proteins being degraded is performed by a reaction cascade consisting of three enzymes, named E1 (ubiquitin activating enzyme), E2 (ubiquitin conjugating enzyme), and E3 (ubiquitin ligase). Each E3 has specificity to its substrate, or proteins to be targeted by ubiquitination. Many E3s are discovered in eukaryotes and they are classified into four types: HECT type, U-box type, single RING-finger type, and multi-subunit RING-finger type. Multi-subunit RING-finger E3s are exemplified by cullin-Rbx E3s and APC/C. They consist of a RING-finger-containing subunit (RBX1 or RBX2) that functions to bind E2s, a scaffold-like cullin molecule, adaptor proteins, and a target recognizing subunit that binds substrates.
